A KEGG organism pathway
Organism: Caproicibacterium argilliputei (Prokaryotes > Bacteria > Clostridia > Caproicibacterium)
Projected from a reference pathway through KEGG orthologs, so not all of it need apply to this organism.
Only part of this genome's gene assignments is listed here.

[Reactions]
  L-Selenocysteine => L-Alanine + Hydrogen selenide. L-Selenocysteine + Reduced acceptor <=> Hydrogen selenide + L-Alanine + Acceptor (R03599, EC 4.4.1.16). Catalysed by cysteine desulfurase / selenocysteine lyase: PXC00_01875.
  Selenate => Adenylyl selenate. ATP + Selenate <=> Diphosphate + Adenylyl selenate (R04929, EC 2.7.7.4). Catalysed by sulfate adenylyltransferase subunit 1: PXC00_10950; sulfate adenylyltransferase subunit 2: cysD (PXC00_10955).
  L-Selenocystathionine => Selenohomocysteine. L-Selenocystathionine + H2O <=> Selenohomocysteine + Ammonia + Pyruvate (R04941, EC 4.4.1.13). Catalysed by cysteine-S-conjugate beta-lyase: PXC00_01750.
  Selenohomocysteine => L-Selenomethionine. Selenohomocysteine + 5-Methyltetrahydropteroyltri-L-glutamate <=> L-Selenomethionine + Tetrahydropteroyltri-L-glutamate (R09365, EC 2.1.1.14). Catalysed by 5-methyltetrahydropteroyltriglutamate--homocysteine methyltransferase: metE (PXC00_09535).
  L-Selenomethionine => Selenomethionyl-tRNA(Met). ATP + L-Selenomethionine + tRNA(Met) <=> AMP + Diphosphate + Selenomethionyl-tRNA(Met) (R04773, EC 6.1.1.10). Catalysed by methionyl-tRNA synthetase: metG (PXC00_03550).
  Selenite => Hydrogen selenide. Hydrogen selenide + 3 NADP+ + 3 H2O <=> Selenite + 3 NADPH + 5 H+ (R03596, EC 1.8.1.9). Catalysed by thioredoxin reductase (NADPH): PXC00_03735, PXC00_10375, PXC00_12385.
  Methylselenic acid => Methaneselenol. 2 NADPH + 2 H+ + Methylselenic acid <=> 2 NADP+ + 2 H2O + Methaneselenol (R09372, EC 1.8.1.9). Catalysed by thioredoxin reductase (NADPH): PXC00_03735, PXC00_10375, PXC00_12385.

This pathway is Selenocompound metabolism - Caproicibacterium argilliputei.
KEGG pathway carl00450
Class: Metabolism > Metabolism of other amino acids
